Malonyl-CoA biosynthesis in Streptomyces atratus

Class: Lipid metabolism. Proteins placed by automatic annotation (unreviewed entries).

Sub-pathway: malonyl-CoA from acetyl-CoA
Step 1 of 1: acetyl-CoA carboxytransferase (EC 2.1.3.15). Genes: SAMN02787144_1001672 (A0A1K1UQ40)
  N(6)-carboxybiotinyl-L-lysyl-[protein] + acetyl-CoA = N(6)-biotinyl-L-lysyl-[protein] + malonyl-CoA [RHEA:54728]
